Glycerol degradation via glycerol kinase pathway in Caldimonas thermodepolymerans

Class: Polyol metabolism. Proteins placed by automatic annotation (unreviewed entries).

Sub-pathway: sn-glycerol 3-phosphate from glycerol
Step 1 of 1: glycerol kinase (EC 2.7.1.30). Genes: glpK (C1702_03485, A0A2S5T840)
  glycerol + ATP = sn-glycerol 3-phosphate + ADP + H(+) [RHEA:21644]
